N(7)-methylguanine-tRNA biosynthesis in Rheinheimera mesophila

Class: tRNA modification. Proteins placed by automatic annotation (unreviewed entries).

Member: tRNA (guanine(46)-N(7))-methyltransferase (EC 2.1.1.33). Genes: trmB (EIK76_04775, A0A3P3QRN3)
  guanosine(46) in tRNA + S-adenosyl-L-methionine = N(7)-methylguanosine(46) in tRNA + S-adenosyl-L-homocysteine [RHEA:42708]
